# RNA degradation - Protobothrops mucrosquamatus (Taiwan habu)
KEGG pathway pmur03018
Organism: Protobothrops mucrosquamatus (Taiwan habu) (Eukaryotes > Animals > Reptiles > Squamata)
Derived from the reference map by orthology, which does not show that the pathway is active here.
Class: Genetic Information Processing > Folding, sorting and degradation

The correct processing, quality control and turnover of cellular RNA molecules are critical to many aspects in the expression of genetic information. In eukaryotes, two major pathways of mRNA decay exist and both pathways are initiated by poly(A) shortening of the mRNA. In the 5' to 3' pathway, this is followed by decapping which then permits the 5' to 3' exonucleolytic degradation of transcripts. In the 3' to 5' pathway, the exosome, a large multisubunit complex, plays a key role. The exosome exists in archaeal cells, too. In bacteria, endoribonuclease E, a key enzyme involved in RNA decay and processing, organizes a protein complex called degradosome. RNase E or R interacts with the phosphate-dependent exoribonuclease polynucleotide phosphorylase, DEAD-box helicases, and additional factors in the RNA-degrading complex.

## Interactions and regulation (reference wiring, genes placed by orthology)
PAN2 binds PAN3.
PABPC4/PABPC1/107287818 [PABPC] binds BTG4 group (BTG4, BTG1, TOB2, TOB1, BTG2, 107293188 [TOB], 107293266 [TOB]).
PABPC4/PABPC1/107287818 [PABPC] activates PAN3 by binding.
PABPC4/PABPC1/107287818 [PABPC] activates CNOT8/CNOT7.

## Genes
PFKP (107283952): ATP-dependent 6-phosphofructokinase, platelet type isoform X1 [K00850; EC 2.7.1.11]
PFKL (107285874): ATP-dependent 6-phosphofructokinase, liver type [K00850; EC 2.7.1.11]
PFKM (107288505): ATP-dependent 6-phosphofructokinase, muscle type [K00850; EC 2.7.1.11]
PNPT1 (107302184): polyribonucleotide nucleotidyltransferase [K00962; EC 2.7.7.8]
PARN (107283983): poly(A)-specific ribonuclease [K01148; EC 3.1.13.4]
PNLDC1 (107297600): poly(A)-specific ribonuclease [K01148; EC 3.1.13.4]
ENO3 (107285047): beta-enolase [K01689; EC 4.2.1.11]
ENO2 (107285812): gamma-enolase [K01689; EC 4.2.1.11]
ENO1 (107292361): alpha-enolase [K01689; EC 4.2.1.11]
TENT4A (107289983): non-canonical poly(A) RNA polymerase PAPD5/7 [K03514; EC 2.7.7.19]
TENT4B (107290083): non-canonical poly(A) RNA polymerase PAPD5/7 [K03514; EC 2.7.7.19]
EXOSC9 (107296599): exosome complex component RRP45 [K03678]
EXOSC2 (107291338): exosome complex component RRP4 [K03679]
HSPA9 (107294903): molecular chaperone DnaK [K04043]
HSPD1 (107284910): chaperonin GroEL [K04077; EC 5.6.1.7]
EXOSC1 (107294239): exosome complex component CSL4 [K07573]
CNOT4 (107286145): CCR4-NOT transcription complex subunit 4 [K10643; EC 2.3.2.27]
107291876: CCR4-NOT transcription complex subunit 4 [K10643; EC 2.3.2.27]
EXOSC4 (107294700): exosome complex component RRP41 [K11600]
PAN2 (107290890): PAB-dependent poly(A)-specific ribonuclease subunit 2 [K12571; EC 3.1.13.4]
PAN3 (107287175): PAB-dependent poly(A)-specific ribonuclease subunit 3 [K12572]
107294431: CCR4-NOT transcription complex subunit 3-like [K12580]
CNOT8 (107290970): CCR4-NOT transcription complex subunit 7/8 [K12581]
CNOT7 (107301780): CCR4-NOT transcription complex subunit 7/8 [K12581]
DCPS (107292369): m7GpppX diphosphatase [K12584; EC 3.6.1.59]
DIS3 (107303137): exosome complex exonuclease DIS3/RRP44 [K12585; EC 3.1.13.-]
EXOSC8 (107298252): exosome complex component RRP43 [K12586]
EXOSC6 (107292565): exosome complex component MTR3 [K12587]
EXOSC7 (107293733): exosome complex component RRP42 [K12589]
EXOSC5 (107295263): exosome complex component RRP46 [K12590]
107301379: exosome complex component RRP46 [K12590]
EXOSC10 (107294606): exosome complex exonuclease RRP6 [K12591; EC 3.1.13.-]
C1D (107283098): exosome complex protein LRP1 [K12592]
MPHOSPH6 (107287696): M-phase phosphoprotein 6, animal type [K12593]
ZCCHC7 (107291246): protein AIR1/2 [K12597]
MTREX (107294977): ATP-dependent RNA helicase DOB1 [K12598; EC 5.6.2.6]
SKIC2 (107298249): antiviral helicase SKI2 [K12599; EC 5.6.2.6]
SKIC3 (107284594): superkiller protein 3 [K12600]
107299359: superkiller protein 3 [K12600]
SKIC8 (107287758): WD repeat-containing protein 61 [K12602]
107301750: WD repeat-containing protein 61 [K12602]
CNOT6 (107285859): CCR4-NOT transcription complex subunit 6 [K12603; EC 3.1.13.4]
CNOT6L (107287831): CCR4-NOT transcription complex subunit 6 [K12603; EC 3.1.13.4]
CNOT1 (107284172): CCR4-NOT transcription complex subunit 1 [K12604]
CNOT2 (107283832): CCR4-NOT transcription complex subunit 2 [K12605]
CNOT9 (107291475): CCR4-NOT transcription complex subunit 9 [K12606]
CNOT10 (107284072): CCR4-NOT transcription complex subunit 10 [K12607]
107296043: mRNA-decapping enzyme 1A-like [K12610; EC 3.-.-.-]
DCP1B (107292529): mRNA-decapping enzyme 1B [K12611; EC 3.-.-.-]
DCP2 (107293248): mRNA-decapping enzyme subunit 2 [K12613; EC 3.6.1.62]
DDX6 (107284800): probable ATP-dependent RNA helicase DDX6 [K12614; EC 5.6.2.7]
EDC3 (107291916): enhancer of mRNA-decapping protein 3 [K12615]
EDC4 (107288916): enhancer of mRNA-decapping protein 4 [K12616]
PATL1 (107290795): DNA topoisomerase 2-associated protein PAT1 [K12617]
XRN1 (107292035): 5'-3' exoribonuclease 1 [K12618; EC 3.1.13.-]
XRN2 (107297762): 5'-3' exoribonuclease 2 [K12619; EC 3.1.13.-]
LSM1 (107295436): U6 snRNA-associated Sm-like protein LSm1 [K12620]
LSM2 (107296257): U6 snRNA-associated Sm-like protein LSm2 [K12621]
LSM4 (107282280): U6 snRNA-associated Sm-like protein LSm4 [K12623]
LSM5 (107283795): U6 snRNA-associated Sm-like protein LSm5 [K12624]
LSM6 (107286202): U6 snRNA-associated Sm-like protein LSm6 [K12625]
LSM7 (107293613): U6 snRNA-associated Sm-like protein LSm7 [K12626]
LSM8 (107285377): U6 snRNA-associated Sm-like protein LSm8 [K12627]
PABPC4 (107283718): polyadenylate-binding protein [K13126]
PABPC1 (107285197): polyadenylate-binding protein [K13126]
107287818: polyadenylate-binding protein [K13126]
DHX36 (107284893): ATP-dependent RNA helicase DHX36 [K14442; EC 5.6.2.6]
BTG4 (107284511): protein Tob/BTG [K14443]
BTG1 (107284762): protein Tob/BTG [K14443]
TOB2 (107285419): protein Tob/BTG [K14443]
TOB1 (107287219): protein Tob/BTG [K14443]
107293188: protein Tob/BTG [K14443]
107293266: protein Tob/BTG [K14443]
BTG2 (107293966): protein Tob/BTG [K14443]
NUDT16 (107284197): U8 snoRNA-decapping enzyme [K16855; EC 3.6.1.62, 3.6.1.64]
DIS3L (107289779): DIS3-like exonuclease 1 [K18681; EC 3.1.13.-]
